MapMan bin: Protein modification > phosphorylation > TKL protein kinase superfamily > receptor-like protein kinase (RLCK-V)
Species: Lupinus albus
Database: MapMan bin assignment (PLAZA 5.0)
Identifier: 18.4.1.35
Parent bin: Protein modification > phosphorylation > TKL protein kinase superfamily

Genes assigned to this bin (12):
Lalb_Chr01g0002581 Lalb_Chr03g0025721 Lalb_Chr04g0259191 Lalb_Chr05g0226501 Lalb_Chr06g0167351 Lalb_Chr07g0181751 Lalb_Chr08g0233041 Lalb_Chr10g0106621 Lalb_Chr12g0200591 Lalb_Chr15g0077741 Lalb_Chr16g0388661 Lalb_Chr17g0348221
